Cellular respiration > oxidative phosphorylation > ATP synthase complex > peripheral MF1 subcomplex > subunit epsilon
Tripterygium wilfordii, MapMan bin assignment (PLAZA 5.0)

Identifier: 2.4.6.2.6
Parent bin: Cellular respiration > oxidative phosphorylation > ATP synthase complex > peripheral MF1 subcomplex

Genes assigned to this bin (2):
- TWI53G1078
- TWI77G0047
